Pathway: Arginine biosynthesis - Turicibacter bilis
KEGG pathway tbb00220
Organism: Turicibacter bilis (Prokaryotes > Bacteria > other Bacillota > Turicibacter)
Genes are placed on KEGG's reference pathway by orthology. The organism may not use every step.
Class: Metabolism > Amino acid metabolism

Reactions:
* Ammonia => L-Glutamine. ATP + L-Glutamate + Ammonia <=> ADP + Orthophosphate + L-Glutamine (R00253, EC 6.3.1.2). Catalysed by glutamine synthetase: glnA (J0J69_07895).
* L-Glutamine => Carbamoyl phosphate. 2 ATP + L-Glutamine + HCO3- + H2O <=> 2 ADP + Orthophosphate + L-Glutamate + Carbamoyl phosphate (R00575, EC 6.3.5.5). Catalysed by carbamoyl-phosphate synthase large subunit: carB (J0J69_07925); carbamoyl-phosphate synthase small subunit: carA (J0J69_07930).
* L-Glutamine => Ammonia. L-Glutamine + H2O <=> L-Glutamate + Ammonia (R00256, EC 6.3.5.5). Catalysed by carbamoyl-phosphate synthase large subunit: carB; carbamoyl-phosphate synthase small subunit: carA.
